Base excision repair - Novosphingobium humi
KEGG pathway nhum03410
Organism: Novosphingobium humi (Prokaryotes > Bacteria > Alphaproteobacteria > Novosphingobium)
Genes are placed on KEGG's reference pathway by orthology. The organism may not use every step.
Only part of this genome's gene assignments is listed here.
Class: Genetic Information Processing > Replication and repair

Genes
* PQ457_15085: exodeoxyribonuclease III [K01142; EC 3.1.11.2]
* xth (PQ457_16035): exodeoxyribonuclease III [K01142; EC 3.1.11.2]
* PQ457_20425: DNA-3-methyladenine glycosylase I [K01246; EC 3.2.2.20]
* PQ457_03465: DNA-3-methyladenine glycosylase 2 family protein [K01247; EC 3.2.2.21]
* ligA (PQ457_08880): NAD-dependent DNA ligase LigA [K01972; EC 6.5.1.2]
* polA (PQ457_01670): DNA polymerase I [K02335; EC 2.7.7.7]
* PQ457_11295: A/G-specific adenine glycosylase [K03575; EC 3.2.2.31]
* ung (PQ457_15180): uracil-DNA glycosylase [K03648; EC 3.2.2.27]
* recJ (PQ457_07530): single-stranded-DNA-specific exonuclease [K07462; EC 3.1.-.-]
* mutM (PQ457_02520): bifunctional DNA-formamidopyrimidine glycosylase/DNA-(apurinic or apyrimidinic site) lyase [K10563; EC 3.2.2.23, 4.2.99.18]
* nth (PQ457_02450): endonuclease III [K10773; EC 3.2.2.-, 4.2.99.18]
